Pathway: Sulfoquinovose metabolism - Breoghania sp. L-A4
KEGG pathway brn00566
Organism: Breoghania sp. L-A4 (Prokaryotes > Bacteria > Alphaproteobacteria > Breoghania)
Projected from a reference pathway through KEGG orthologs, so not all of it need apply to this organism.

## Reactions
6-Deoxy-6-sulfo-D-fructose => 6-Deoxy-6-sulfo-D-fructose 1-phosphate. ATP + 6-Deoxy-6-sulfo-D-fructose <=> ADP + 6-Deoxy-6-sulfo-D-fructose 1-phosphate (R10970, EC 2.7.1.184). Catalysed by sulfofructose kinase: D1F64_11975.
(2R)-3-Sulfolactate <=> 3-Sulfopyruvate. (2R)-3-Sulfolactate + NAD+ <=> 3-Sulfopyruvate + NADH + H+ (R07136, EC 1.1.1.37). Catalysed by malate dehydrogenase: mdh (D1F64_01870).
